Organism: Halococcus thailandensis JCM 13552. Proteins placed by automatic annotation (unreviewed entries).

Member: pyruvate, water dikinase (EC 2.7.9.2). Genes: C451_07617 (M0N8D4)
  pyruvate + ATP + H2O = phosphoenolpyruvate + AMP + phosphate + 2 H(+) [RHEA:11364]
Member: glucose-6-phosphate isomerase (EC 5.3.1.9). Genes: pgi (C451_11265, M0N564)
  alpha-D-glucose 6-phosphate = beta-D-fructose 6-phosphate [RHEA:11816]
Member: triose-phosphate isomerase (EC 5.3.1.1). Genes: tpiA (C451_14375, M0N1Q6)
  D-glyceraldehyde 3-phosphate = dihydroxyacetone phosphate [RHEA:18585]

Pathway: gluconeogenesis (carbohydrate biosynthesis) in Halococcus thailandensis JCM 13552.
